Glutamine biosynthesis in Serinicoccus hydrothermalis JLT9

Genome GCF_001685415.1 (Actinomycetota); 5 of 6 orthologous groups present.

- GlnA, Glutamine synthetase (COG0174; EC 6.3.1.2): SGUI_RS00730 (WP_066634988.1, 442 aa), SGUI_RS04350 (WP_066636750.1, 474 aa), SGUI_RS08930 (WP_066638971.1, 454 aa)
- GltB1, Glutamate synthase domain 1 (COG0067; EC 1.4.1.13): SGUI_RS01255 (WP_202816596.1, 1528 aa)
- GltB2, Glutamate synthase domain 2 (COG0069; EC 1.4.1.13): SGUI_RS01255 (WP_202816596.1, 1528 aa), SGUI_RS03800 (WP_083190476.1, 539 aa)
- GltB3, Glutamate synthase domain 3 (COG0070; EC 1.4.1.13): SGUI_RS01255 (WP_202816596.1, 1528 aa)
- GltD, NADPH-dependent glutamate synthase small chain (COG0493; EC 1.4.1.13): SGUI_RS01250 (WP_066635248.1, 486 aa), SGUI_RS10275 (WP_066639652.1, 696 aa)
Not found in this genome: GdhA (COG0334)
